Propanoate degradation in Azonexus hydrophilus

Class: Organic acid metabolism. Proteins placed by automatic annotation (unreviewed entries).

Member: aconitate hydratase (EC 4.2.1.3); 2-methylisocitrate dehydratase (EC 4.2.1.99). Genes: BJN45_14375 (A0A1R1I1E9)
  citrate = D-threo-isocitrate [RHEA:10336]
  (2S,3R)-3-hydroxybutane-1,2,3-tricarboxylate = 2-methyl-cis-aconitate + H2O [RHEA:17941]
